# Cellular respiration > pyruvate oxidation > mitochondrial pyruvate dehydrogenase complex > dihydrolipoamide dehydrogenase component E3

Organism: Miscanthus sinensis
Source: MapMan bin assignment (PLAZA 5.0)

Genes assigned to this bin (4):
Misin05G146600, Misin06G135600, Misin16G077600, Misin17G068000

Identifier: 2.2.1.3
Parent bin: Cellular respiration > pyruvate oxidation > mitochondrial pyruvate dehydrogenase complex
